Redox homeostasis > thiol-based redox regulation > thioredoxin activities > F-type thioredoxin
Spirodela polyrhiza, MapMan bin assignment (MapMan store resource 545)

Identifier: 10.4.3.1
Parent bin: Redox homeostasis > thiol-based redox regulation > thioredoxin activities

Genes assigned to this bin (2):
- spipo7g0056900
- spipo9g0067000
